Ethylbenzene degradation in Cenarchaeum symbiosum (strain A)
Subsystem of Path2Models BMID000000141317, a genome-scale metabolic model of Cenarchaeum symbiosum (strain A). It holds 1 reaction and 1 gene.
The model assigns no subsystems; reactions are grouped by the KEGG pathway of their KEGG reaction, so a group may be only a fragment of its pathway. Arrows are two-way because the pipeline did not curate directions.

1. R05440, EC 1.14.12.-
   H(+) + NADH(2-) + ethylbenzene + dioxygen ⇌ cis-1,2-dihydro-3-ethylcatechol + NAD(+)  (intracellular)
   Genes: CENSYa_1351